A KEGG organism pathway
Organism: Porphyromonas cangingivalis (Prokaryotes > Bacteria > Bacteroidota > Porphyromonas)
Derived from the reference map by orthology, which does not show that the pathway is active here.

[Genes]
  ddpX (NCTC12856_00777): D-alanyl-D-alanine dipeptidase [K08641; EC 3.4.13.22]
  ddl (NCTC12856_01213): D-alanine--D-alanine ligase [K01921; EC 6.3.2.4]
  alr (NCTC12856_00084): Alanine racemase [K01798; EC 5.1.1.1, 6.3.2.10]
  murF (NCTC12856_01834): UDP-N-acetylmuramoyl-tripeptide--D-alanyl-D-alanine ligase [K01929; EC 6.3.2.10]
  mraY_1 (NCTC12856_01147): Phospho-N-acetylmuramoyl-pentapeptide-transferase [K01000; EC 2.7.8.13]
  murG (NCTC12856_00295): UDP-N-acetylglucosamine--N-acetylmuramyl-(pentapeptide) pyrophosphoryl-undecaprenol N-acetylglucosamine transferase [K02563; EC 2.4.1.227]
  NCTC12856_01921: Uncharacterized vancomycin resistance protein [K18346]

The pathway described above: Vancomycin resistance - Porphyromonas cangingivalis
KEGG pathway pcag01502
Class: Human Diseases > Drug resistance: antimicrobial
